Tetrahydrofolylpolyglutamate biosynthesis in Calocera cornea HHB12733

Class: Cofactor biosynthesis. Proteins placed by automatic annotation (unreviewed entries).

Member: tetrahydrofolate synthase (EC 6.3.2.17). Genes: CALCODRAFT_501235 (A0A165DQ40)
  (6S)-5,6,7,8-tetrahydrofolyl-(gamma-L-Glu)(n) + L-glutamate + ATP = (6S)-5,6,7,8-tetrahydrofolyl-(gamma-L-Glu)(n+1) + ADP + phosphate + H(+) [RHEA:10580]
Other members. Genes: CALCODRAFT_468749 (A0A165GJE4)
